A KEGG organism pathway
Organism: Paenibacillus azoreducens (Prokaryotes > Bacteria > Bacilli > Paenibacillus)
Projected from a reference pathway through KEGG orthologs, so not all of it need apply to this organism.
Only part of this genome's gene assignments is listed here.

## Reactions
GTP => 2,5-Diamino-6-(5-phospho-D-ribosylamino)pyrimidin-4(3H)-one. GTP + 4 H2O <=> Formate + 2,5-Diamino-6-(5-phospho-D-ribosylamino)pyrimidin-4(3H)-one + 2 Orthophosphate (R00425, EC 3.5.4.25). Catalysed by 3,4-dihydroxy 2-butanone 4-phosphate synthase / GTP cyclohydrolase II: ribBA (PAJ34TS1_23270).
D-Ribulose 5-phosphate => L-3,4-Dihydroxybutan-2-one 4-phosphate. D-Ribulose 5-phosphate <=> L-3,4-Dihydroxybutan-2-one 4-phosphate + Formate (R07281, EC 4.1.99.12). Catalysed by 3,4-dihydroxy 2-butanone 4-phosphate synthase / GTP cyclohydrolase II: ribBA.

Name of this pathway: Riboflavin metabolism - Paenibacillus azoreducens
KEGG pathway pazr00740
Class: Metabolism > Metabolism of cofactors and vitamins
